(R)-pantothenate biosynthesis in Raphidocelis subcapitata

Class: Cofactor biosynthesis. Proteins placed by automatic annotation (unreviewed entries).

Sub-pathway: (R)-pantoate from 3-methyl-2-oxobutanoate
Step 1 of 2: 3-methyl-2-oxobutanoate hydroxymethyltransferase (EC 2.1.2.11). Genes: Rsub_04822 (A0A2V0NZY1)
  (6R)-5,10-methylene-5,6,7,8-tetrahydrofolate + 3-methyl-2-oxobutanoate + H2O = 2-dehydropantoate + (6S)-5,6,7,8-tetrahydrofolate [RHEA:11824]

Sub-pathway: (R)-pantothenate from (R)-pantoate and beta-alanine
Step 1 of 1: pantoate--beta-alanine ligase (AMP-forming) (EC 6.3.2.1). Genes: Rsub_08799 (A0A2V0P8R5)
  (R)-pantoate + beta-alanine + ATP = (R)-pantothenate + AMP + diphosphate + H(+) [RHEA:10912]
